# Protein homeostasis > protein quality control > Hsp90 chaperone system > chaperone (Hsp90)

Organism: Brachypodium distachyon
Source: MapMan bin assignment (PLAZA 5.0)

Genes assigned to this bin (8):
LOC100824256 LOC100825024 LOC100831062 LOC100840035 LOC100823353 LOC100840543 LOC100838713 LOC100836503

Identifier: 19.1.6.1
Parent bin: Protein homeostasis > protein quality control > Hsp90 chaperone system
